Organism: Pseudoclavibacter Marseille-Q3772, genome GCF_916618895.1 (Actinomycetota); 9 of 11 orthologous groups of one pathway present.

- PrsA, Phosphoribosylpyrophosphate synthetase (COG0462; EC 2.7.6.1): LG370_RS00050 (WP_225750808.1, 326 aa)
- HisG, ATP phosphoribosyltransferase (COG0040; EC 2.4.2.17): LG370_RS02180 (WP_225751202.1, 279 aa)
- HisI2, Phosphoribosyl-ATP pyrophosphohydrolase (COG0140; EC 3.6.1.31): LG370_RS02185 (WP_225751203.1, 87 aa)
- HisI1, Phosphoribosyl-AMP cyclohydrolase (COG0139; EC 3.5.4.19): LG370_RS02170 (WP_225751200.1, 122 aa)
- HisA, Phosphoribosylformimino-5-aminoimidazole carboxamide ribonucleotide (ProFAR) isomerase (COG0106; EC 5.3.1.16): LG370_RS03140 (WP_225751370.1, 250 aa)
- HisF, Imidazole glycerol-phosphate, synthase subunit (COG0107; EC 4.3.2.10): LG370_RS02175 (WP_225751201.1, 261 aa)
- HisH, Imidazole glycerol-phosphate synthase, glutamine amidotransferase subunit (COG0118; EC 4.3.2.10): LG370_RS03145 (WP_225751371.1, 284 aa)
- HisB2, Imidazole glycerol-phosphate dehydratase (COG0131; EC 4.2.1.19): LG370_RS03150 (WP_225751372.1, 201 aa)
- HisD, Histidinol dehydrogenase (COG0141; EC 1.1.1.23): LG370_RS02675 (WP_225751287.1, 443 aa)
Not found in this genome: HisB1/GmhB (COG0241), HIS2 (COG1387)

Pathway or system: Histidine biosynthesis.
